Fructose and mannose metabolism in Fusobacterium necrophorum subsp funduliforme Fnf 1007
Subsystem of AGORA2 Fusobacterium necrophorum subsp funduliforme Fnf 1007, a genome-scale metabolic model of Fusobacterium necrophorum subsp funduliforme Fnf 1007, version 2.01. It holds 5 reactions and 9 genes.

1. ATP:erythritol 4-phosphotransferase
   ATP + Erythritol ⇌ ADP + D-Erythritol 4-phosphate  (cytosol)
   Genes: WP_005954673.1 or HMPREF1127_RS07320

2. D-Fructose 1-Phosphate D-Glyceraldehyde-3-Phosphate-Lyase, EC 4.1.2.13
   D-Fructose 1-phosphate ⇌ Dihydroxyacetone phosphate + D-Glyceraldehyde  (cytosol)
   Genes: HMPREF1127_RS06370

3. Fucokinase, EC 2.7.1.52
   ATP + L-fucose → ADP + L-Fucose 1-phosphate + H+  (cytosol)
   Genes: WP_005960542.1 or HMPREF1127_RS02435

4. salicylaldehyde:NAD+ oxidoreductase
   H2O + NAD+ + Salicylaldehyde ⇌ 2 H+ + NADH + Salicylic acid, o-Hydroxybenzoic acid  (cytosol)
   Genes: HMPREF1127_RS09910 or WP_005964545.1

5. xylose isomerase, EC 5.3.1.5
   D-glucose ⇌ D-Fructose  (cytosol)
   Genes: HMPREF1127_RS03535 or WP_005961123.1